1816691.3 (emmamglass/ProbioticsAndWomensHealth): Transport
Organism: Cohnella massiliensis
35 reactions.
The model file names no subsystems; reactions are grouped by the subsystem or pathway that their identifiers have in BiGG, VMH, KEGG or MetaCyc, so a group may be only a fragment of its pathway.

1. Vitamin B6 Transport (Plasma Membrane)
   Pyridoxol [extracellular] <-> Pyridoxol [cytosol]

2. Light_rxn_2
   3 Phosphate [extracellular] + 14 H+ [extracellular] + 3 ADP [cytosol] <-> 3 H2O [cytosol] + 3 ATP [cytosol] + 11 H+ [cytosol]

3. Cotransport of L-methionine and H+
   2 L-Methionine [extracellular] + 2 H+ [extracellular] <-> 2 L-Methionine [cytosol] + 2 H+ [cytosol]

4. Trans-Rxnbwi-115637.Ce.Maizeexp.Val_Val
   L-Valine [extracellular] + H+ [extracellular] <-> H+ [cytosol] + L-Valine [cytosol]

5. magnesium transport in/out via permease (no H+), EC 1.A.35.-.-
   Mg [extracellular] <-> Mg [cytosol]

6. Trans-Rxnavi-26433.Ce.Brachyexp.2-Deoxyribose_2-Deoxyribose
   Thyminose [extracellular] <-> Thyminose [cytosol]

7. Monosaccharide-Transporting Atpase, EC 3.6.3.17
   Thyminose [extracellular] + H2O [extracellular] + ATP [cytosol] -> ADP [cytosol] + Phosphate [cytosol] + H+ [cytosol] + Thyminose [cytosol]

8. Cotransport of L-phenylalanine and H+
   2 L-Phenylalanine [extracellular] + 2 H+ [extracellular] <-> 2 L-Phenylalanine [cytosol] + 2 H+ [cytosol]

9. TRANS-RXN-227.cm
   Citrulline [extracellular] <-> Citrulline [cytosol]

10. TRANS-RXN0-240.cp
   BIOT [extracellular] <-> BIOT [cytosol]

11. Chloride/Proton Antiport
   2 Cl- [extracellular] + H+ [extracellular] <-> H+ [cytosol] + 2 Cl- [cytosol]

12. Thiamine transport via diffusion (extracellular to periplasm)
   Thiamin [extracellular] <-> Thiamin [cytosol]

13. L-tyrosine transport via diffusion (extracellular to periplasm)
   L-Tyrosine [extracellular] <-> L-Tyrosine [cytosol]

14. Cotransport of L-leucine and H+
   2 L-Leucine [extracellular] + 2 H+ [extracellular] <-> 2 H+ [cytosol] + 2 L-Leucine [cytosol]

15. calcium (Ca+2) transport via diffusion (extracellular to periplasm)
   Ca2+ [extracellular] <-> Ca2+ [cytosol]

16. Rxnbwi-115367.Ce
   Co2+ [extracellular] + H2O [extracellular] + ATP [cytosol] <-> ADP [cytosol] + Phosphate [cytosol] + H+ [cytosol] + Co2+ [cytosol]

17. Light_rxn_1
   2 NADPH [cytosol] + O2 [cytosol] + 14 H+ [cytosol] -> 2 H2O [extracellular] + 2 NADP [cytosol] + 12 H+ [extracellular]

18. tryptophan uptake
   L-Tryptophan [extracellular] <-> L-Tryptophan [cytosol]

19. L-proline transport via diffusion (extracellular to periplasm)
   L-Proline [extracellular] <-> L-Proline [cytosol]

20. Riboflavin permease
   Riboflavin [extracellular] <-> Riboflavin [cytosol]

21. JM_Cre_733
   Oxaloacetate [extracellular] + H+ [extracellular] + Citrate [extracellular] <-> Oxaloacetate [cytosol] + H+ [cytosol] + Citrate [cytosol]

22. manganese transport in via permease (no H+)
   Mn2+ [extracellular] <-> Mn2+ [cytosol]

23. Oxaloacetate Decarboxylase (na pump)
   Oxaloacetate [extracellular] + H+ [extracellular] + 2 Na+ [extracellular] <-> CO2 [cytosol] + Pyruvate [cytosol] + 2 Na+ [cytosol]

24. Trans-Rxnbwi-115637.Ce.Maizeexp.Asn_Asn
   H+ [extracellular] + L-Asparagine [extracellular] <-> H+ [cytosol] + L-Asparagine [cytosol]

25. glucose 1-dehydrogenase (NADP) extracellular
   NADP [cytosol] + D-Glucose [extracellular] <-> NADPH [cytosol] + H+ [cytosol] + Gluconolactone [cytosol]

26. Trans-Rxnbwi-115637.Ce.Maizeexp.Thr_Thr
   H+ [extracellular] + L-Threonine [extracellular] <-> H+ [cytosol] + L-Threonine [cytosol]

27. Cotransport of L-alanine and H+
   2 L-Alanine [extracellular] + 2 H+ [extracellular] <-> 2 L-Alanine [cytosol] + 2 H+ [cytosol]

28. Cotransport of L-serine and H+
   2 L-Serine [extracellular] + 2 H+ [extracellular] <-> 2 L-Serine [cytosol] + 2 H+ [cytosol]

29. aspartate-glutamate peroxisomal shuttle
   L-Glutamate [extracellular] + L-Aspartate [extracellular] <-> L-Glutamate [cytosol] + L-Aspartate [cytosol]

30. Cotransport of L-histidine and H+
   2 H+ [extracellular] + 2 L-Histidine [extracellular] <-> 2 H+ [cytosol] + 2 L-Histidine [cytosol]

31. L-isoleucine transport via diffusion (extracellular to periplasm)
   L-Isoleucine [extracellular] <-> L-Isoleucine [cytosol]

32. Cotransport of L-cysteine and H+
   2 H+ [extracellular] + 2 L-Cysteine [extracellular] <-> 2 H+ [cytosol] + 2 L-Cysteine [cytosol]

33. Cotransport of L-glycine and H+
   2 Glycine [extracellular] + 2 H+ [extracellular] <-> 2 Glycine [cytosol] + 2 H+ [cytosol]

34. sodium independent glutamine/arginine exchange
   L-Arginine [extracellular] + L-Glutamine [extracellular] <-> L-Arginine [cytosol] + L-Glutamine [cytosol]

35. L-Lysine Transport Out Via Proton Antiport Reversible
   L-Lysine [extracellular] + H+ [extracellular] <-> L-Lysine [cytosol] + H+ [cytosol]